Glycerolipid metabolism - Daphnia magna (water flea)
KEGG pathway dmk00561
Organism: Daphnia magna (water flea) (Eukaryotes > Animals > other Arthropods > Crustaceans)
Projected from a reference pathway through KEGG orthologs, so not all of it need apply to this organism.
Class: Metabolism > Lipid metabolism

## Triacylglycerol biosynthesis (module M00089, complete in this genome)
1. sn-Glycerol 3-phosphate => 1-Acyl-sn-glycerol 3-phosphate. sn-Glycerol 3-phosphate + Acyl-CoA <=> 1-Acyl-sn-glycerol 3-phosphate + CoA (R00851, EC 2.3.1.15). Catalysed by glycerol-3-phosphate O-acyltransferase 1/2: 116919007; glycerol-3-phosphate O-acyltransferase 3/4: Gpat4 (116921752).
2. 1-Acyl-sn-glycerol 3-phosphate => Phosphatidate. Phosphatidate + CoA <=> 1-Acyl-sn-glycerol 3-phosphate + Acyl-CoA (R02241, EC 2.3.1.51). Catalysed by lysophosphatidate acyltransferase: 116926169; lysophospholipid acyltransferase 1/2: oys (116916300); lysophosphatidic acid acyltransferase / lysophosphatidylinositol acyltransferase: 116924730, 116924731, 116924732; lysophosphatidiate acyltransferase: 116922063.
3. Phosphatidate => 1,2-Diacyl-sn-glycerol. Phosphatidate + H2O <=> 1,2-Diacyl-sn-glycerol + Orthophosphate (R02239, EC 3.1.3.4). Catalysed by phospholipid phosphatase: 116925511, 116926244, 116928592; phosphatidate phosphatase LPIN: Lpin (116926781); diacylglycerol diphosphate phosphatase / phosphatidate phosphatase: 116926664.
4. 1,2-Diacyl-sn-glycerol => Triacylglycerol. Triacylglycerol + CoA <=> 1,2-Diacyl-sn-glycerol + Acyl-CoA (R02251, EC 2.3.1.20). Catalysed by diacylglycerol O-acyltransferase 1: 116919682.

## Acylglycerol degradation (module M00098, complete in this genome)
1. Triacylglycerol => 1,2-Diacyl-sn-glycerol. Triacylglycerol + H2O <=> 1,2-Diacyl-sn-glycerol + Fatty acid (R02250, EC 3.1.1.3). Catalysed by pancreatic triacylglycerol lipase: 116916275, 116928120, 116928132, 116930719, 116930721; pancreatic lipase-related protein 2: 116928119; gastric triacylglycerol lipase: 116921585, 116921718.
2. 1,2-Diacyl-sn-glycerol => 1-Acylglycerol. 1,2-Diacyl-sn-glycerol + H2O <=> 1-Acylglycerol + Fatty acid (R02687, EC 3.1.1.3). Catalysed by pancreatic triacylglycerol lipase: 116916275, 116928120, 116928132, 116930719, 116930721; pancreatic lipase-related protein 2: 116928119; gastric triacylglycerol lipase: 116921585, 116921718.
3. 1-Acylglycerol => Glycerol. 1-Acylglycerol + H2O <=> Glycerol + Fatty acid (R01351, EC 3.1.1.23). Catalysed by acylglycerol lipase: 116921289; abhydrolase domain-containing protein 16A: 116923395, 123476005.

## Further reactions
  Glycerol => sn-Glycerol 3-phosphate. ATP + Glycerol <=> ADP + sn-Glycerol 3-phosphate (R00847, EC 2.7.1.30). Catalysed by glycerol kinase: 116921409, mri (116925358).
  1-Acylglycerol => 1-Acyl-sn-glycerol 3-phosphate. ATP + 1-Acylglycerol <=> ADP + 1-Acyl-sn-glycerol 3-phosphate (R02757, EC 2.7.1.94). Catalysed by acylglycerol kinase: Mulk (116915903).
  1-Acylglycerol => 1,2-Diacyl-sn-glycerol. Acyl-CoA + 1-Acylglycerol <=> CoA + 1,2-Diacyl-sn-glycerol (R03755, EC 2.3.1.22). Catalysed by 2-acylglycerol O-acyltransferase 2: 116930643.
  1,2-Diacyl-sn-glycerol => Phosphatidate. ATP + 1,2-Diacyl-sn-glycerol <=> ADP + Phosphatidate (R02240, EC 2.7.1.107). Catalysed by diacylglycerol kinase (ATP): 116921247, Dgk (116922611), 116930207, Dgkepsilon (116932011), 116935926, 116936210, 123469417.
  1-Acylglycerol => 1,2-Diacyl-sn-glycerol. 2,3-Dehydroacyl-CoA + 1-Acylglycerol <=> CoA + 1,2-Diacyl-sn-glycerol (R03756, EC 2.3.1.22). Catalysed by 2-acylglycerol O-acyltransferase 2: 116930643.
  Glycerone => Glycerone phosphate. ATP + Glycerone <=> ADP + Glycerone phosphate (R01011, EC 2.7.1.29). Catalysed by triose/dihydroxyacetone kinase / FAD-AMP lyase (cyclizing): 116920089, 116921152.
  Glycerol <=> D-Glyceraldehyde. Glycerol + NAD+ <=> D-Glyceraldehyde + NADH + H+ (R01036, EC 1.1.1.21). Catalysed by aldehyde reductase: 116918337, 116931898, 116932375.
  D-Glyceraldehyde <=> D-Glycerate. D-Glyceraldehyde + NAD+ + H2O <=> D-Glycerate + NADH + H+ (R01752, EC 1.2.1.3). Catalysed by aldehyde dehydrogenase (NAD+): 116921253, Aldh (116922824), 116931188, 116932326, 116932752; aldehyde dehydrogenase family 9 member A1: 116918997; aldehyde dehydrogenase family 7 member A1: Aldh7A1 (116923820).
  D-Glycerate => 2-Phospho-D-glycerate. D-Glycerate + ATP <=> 2-Phospho-D-glycerate + ADP (R08572, EC 2.7.1.165). Catalysed by glycerate 2-kinase: 116925053.
  Glycerol <=> D-Glyceraldehyde. Glycerol + NADP+ <=> D-Glyceraldehyde + NADPH + H+ (R01041, EC 1.1.1.2, 1.1.1.21). Catalysed by alcohol dehydrogenase (NADP+): 116915759, 116926692, 116931900, 116936513; aldehyde reductase: 116918337, 116931898, 116932375.

## Modules complete in this genome
  Acylglycerol degradation (M00098)
  Triacylglycerol biosynthesis (M00089)
